# Folate biosynthesis - Burkholderia arboris
KEGG pathway bari00790
Organism: Burkholderia arboris (Prokaryotes > Bacteria > Betaproteobacteria > Burkholderia)
Genes are placed on KEGG's reference pathway by orthology. The organism may not use every step.
Class: Metabolism > Metabolism of cofactors and vitamins

Tetrahydrofolate biosynthesis, GTP => THF (module M00126, complete in this genome):
Step 1: GTP => Formamidopyrimidine nucleoside triphosphate. GTP + H2O <=> Formamidopyrimidine nucleoside triphosphate (R00428, EC 3.5.4.16). Catalysed by GTP cyclohydrolase IA: folE (NLX30_22565), NLX30_28820; GTP cyclohydrolase IB: folE2 (NLX30_24470), folE2 (NLX30_33910).
Step 2: Formamidopyrimidine nucleoside triphosphate => 2,5-Diaminopyrimidine nucleoside triphosphate. Formamidopyrimidine nucleoside triphosphate + H2O <=> 2,5-Diaminopyrimidine nucleoside triphosphate + Formate (R05046, EC 3.5.4.16). Catalysed by GTP cyclohydrolase IA: folE, NLX30_28820; GTP cyclohydrolase IB: folE2.
Step 3: 2,5-Diaminopyrimidine nucleoside triphosphate <=> 2,5-Diamino-6-(5'-triphosphoryl-3',4'-trihydroxy-2'-oxopentyl)-amino-4-oxopyrimidine (R05048, EC 3.5.4.16). Catalysed by GTP cyclohydrolase IA: folE, NLX30_28820; GTP cyclohydrolase IB: folE2.
Step 4: 2,5-Diamino-6-(5'-triphosphoryl-3',4'-trihydroxy-2'-oxopentyl)-amino-4-oxopyrimidine => 7,8-Dihydroneopterin 3'-triphosphate. 7,8-Dihydroneopterin 3'-triphosphate + H2O <=> 2,5-Diamino-6-(5'-triphosphoryl-3',4'-trihydroxy-2'-oxopentyl)-amino-4-oxopyrimidine (R04639, EC 3.5.4.16). Catalysed by GTP cyclohydrolase IA: folE, NLX30_28820; GTP cyclohydrolase IB: folE2.
Step 5: 7,8-Dihydroneopterin 3'-triphosphate => Dihydroneopterin phosphate. 7,8-Dihydroneopterin 3'-triphosphate + H2O <=> Dihydroneopterin phosphate + Diphosphate (R04638, EC 3.6.1.67). Catalysed by dihydroneopterin triphosphate diphosphatase: nudB (NLX30_15805).
Step 6: Dihydroneopterin phosphate => 7,8-Dihydroneopterin. Reaction R04621. No gene is listed for this step.
Alternative to steps 5-6: 7,8-Dihydroneopterin 3'-triphosphate => 7,8-Dihydroneopterin. 7,8-Dihydroneopterin 3'-triphosphate + 3 H2O <=> 7,8-Dihydroneopterin + 3 Orthophosphate (R04620, EC 3.1.3.1). Catalysed by alkaline phosphatase: NLX30_21190, NLX30_21195.
Step 7: 7,8-Dihydroneopterin => 6-(Hydroxymethyl)-7,8-dihydropterin. 7,8-Dihydroneopterin <=> Glycolaldehyde + 6-(Hydroxymethyl)-7,8-dihydropterin (R03504, EC 4.1.2.25). Catalysed by 7,8-dihydroneopterin aldolase/epimerase/oxygenase: NLX30_17135, NLX30_25270.
Step 8: 6-(Hydroxymethyl)-7,8-dihydropterin => 6-Hydroxymethyl-7,8-dihydropterin diphosphate. ATP + 6-(Hydroxymethyl)-7,8-dihydropterin <=> AMP + 6-Hydroxymethyl-7,8-dihydropterin diphosphate (R03503, EC 2.7.6.3). Catalysed by 2-amino-4-hydroxy-6-hydroxymethyldihydropteridine diphosphokinase: folK (NLX30_03670).
Step 9: From the product of step 7: 6-(Hydroxymethyl)-7,8-dihydropterin => Dihydropteroate. 6-(Hydroxymethyl)-7,8-dihydropterin + 4-Aminobenzoate <=> Dihydropteroate + H2O (R03066, EC 2.5.1.15). Catalysed by dihydropteroate synthase: folP (NLX30_06695).
Step 10: From the product of step 8: 6-Hydroxymethyl-7,8-dihydropterin diphosphate => Dihydropteroate. 6-Hydroxymethyl-7,8-dihydropterin diphosphate + 4-Aminobenzoate <=> Diphosphate + Dihydropteroate (R03067, EC 2.5.1.15). Catalysed by dihydropteroate synthase: folP.
Step 11: Dihydropteroate => Dihydrofolate. ATP + Dihydropteroate + L-Glutamate <=> ADP + Orthophosphate + Dihydrofolate (R02237, EC 6.3.2.12, 6.3.2.17). Catalysed by dihydrofolate synthase / folylpolyglutamate synthase: folC (NLX30_33440).
Step 12: Dihydrofolate <=> Tetrahydrofolate. Tetrahydrofolate + NAD+ <=> Dihydrofolate + NADH + H+ (R00936, EC 1.5.1.3). Catalysed by dihydrofolate reductase: NLX30_05510. Alternatively: Tetrahydrofolate + NADP+ <=> Dihydrofolate + NADPH + H+ (R00939, EC 1.5.1.3). Catalysed by dihydrofolate reductase: NLX30_05510.

PreQ1 biosynthesis, GTP => 7-Aminomethyl-7-deazaguanine (module M00988, complete in this genome):
Step 1: GTP => Formamidopyrimidine nucleoside triphosphate. Reaction R00428 (folE, NLX30_28820, folE2), as in step 1 of module M00126.
Step 2: Formamidopyrimidine nucleoside triphosphate => 2,5-Diaminopyrimidine nucleoside triphosphate. Reaction R05046 (folE, NLX30_28820, folE2), as in step 2 of module M00126.
Step 3: 2,5-Diaminopyrimidine nucleoside triphosphate => 2,5-Diamino-6-(5'-triphosphoryl-3',4'-trihydroxy-2'-oxopentyl)-amino-4-oxopyrimidine. Reaction R05048 (folE, NLX30_28820, folE2), as in step 3 of module M00126.
Step 4: 2,5-Diamino-6-(5'-triphosphoryl-3',4'-trihydroxy-2'-oxopentyl)-amino-4-oxopyrimidine => 7,8-Dihydroneopterin 3'-triphosphate. Reaction R04639 (folE, NLX30_28820, folE2), as in step 4 of module M00126.
Step 5: 7,8-Dihydroneopterin 3'-triphosphate => 6-Carboxy-5,6,7,8-tetrahydropterin. 7,8-Dihydroneopterin 3'-triphosphate + H2O <=> 6-Carboxy-5,6,7,8-tetrahydropterin + Acetaldehyde + Triphosphate (R09959, EC 4.1.2.50). Catalysed by 6-pyruvoyltetrahydropterin/6-carboxytetrahydropterin synthase: queD (NLX30_17825), NLX30_24475.
Step 6: 6-Carboxy-5,6,7,8-tetrahydropterin => 7-Carboxy-7-carbaguanine. 6-Carboxy-5,6,7,8-tetrahydropterin <=> 7-Carboxy-7-carbaguanine + Ammonia (R10002, EC 4.3.99.3). Catalysed by 7-carboxy-7-deazaguanine synthase: queE (NLX30_17830).
Step 7: 7-Carboxy-7-carbaguanine => 7-Cyano-7-carbaguanine. 2 ATP + Ammonia + 7-Carboxy-7-carbaguanine <=> 2 AMP + 2 Diphosphate + 7-Cyano-7-carbaguanine (R09978, EC 6.3.4.20). Catalysed by 7-cyano-7-deazaguanine synthase: queC (NLX30_17835), NLX30_25980.
Step 8: 7-Cyano-7-carbaguanine => 7-Aminomethyl-7-carbaguanine. 7-Aminomethyl-7-carbaguanine + 2 NADP+ <=> 7-Cyano-7-carbaguanine + 2 NADPH + 2 H+ (R07605, EC 1.7.1.13). Catalysed by 7-cyano-7-deazaguanine reductase: queF (NLX30_15870).

Molybdenum cofactor biosynthesis, GTP => molybdenum cofactor (module M00880, complete in this genome):
Step 1: GTP => (8S)-3',8-Cyclo-7,8-dihydroguanosine 5'-triphosphate. GTP + S-Adenosyl-L-methionine + Reduced acceptor <=> (8S)-3',8-Cyclo-7,8-dihydroguanosine 5'-triphosphate + 5'-Deoxyadenosine + L-Methionine + Acceptor (R09394, EC 4.1.99.22). Catalysed by GTP 3',8-cyclase: moaA (NLX30_05655), moaA (NLX30_38545).
Step 2: (8S)-3',8-Cyclo-7,8-dihydroguanosine 5'-triphosphate => Precursor Z. (8S)-3',8-Cyclo-7,8-dihydroguanosine 5'-triphosphate + H2O <=> Precursor Z + Diphosphate (R11372, EC 4.6.1.17). Catalysed by cyclic pyranopterin monophosphate synthase: moaC (NLX30_15380).
Step 3: Precursor Z => Molybdopterin. Precursor Z + 2 Thiocarboxy-[sulfur-carrier protein] <=> Molybdopterin + 2 Sulfur-carrier protein (R09395, EC 2.8.1.12). Catalysed by molybdopterin synthase catalytic subunit: NLX30_10890, NLX30_38550.
Step 4: Molybdopterin => Adenylated molybdopterin. ATP + Molybdopterin <=> Diphosphate + Adenylated molybdopterin (R09726, EC 2.7.7.75). Catalysed by molybdopterin adenylyltransferase: mog (NLX30_05495).
Step 5: Adenylated molybdopterin => Molybdoenzyme molybdenum cofactor. Adenylated molybdopterin + Molybdate <=> Molybdoenzyme molybdenum cofactor + AMP + H2O (R09735, EC 2.10.1.1). Catalysed by molybdopterin molybdotransferase: NLX30_05645, NLX30_10900, NLX30_38540, NLX30_38605.

Further reactions:
GTP => 2,5-Diamino-6-(5-phospho-D-ribosylamino)pyrimidin-4(3H)-one. GTP + 4 H2O <=> Formate + 2,5-Diamino-6-(5-phospho-D-ribosylamino)pyrimidin-4(3H)-one + 2 Orthophosphate (R00425, EC 3.5.4.25). Catalysed by GTP cyclohydrolase II: ribA (NLX30_27845); 3,4-dihydroxy 2-butanone 4-phosphate synthase / GTP cyclohydrolase II: ribBA (NLX30_04700), ribB (NLX30_28710), ribBA (NLX30_30890).
7,8-Dihydroneopterin 3'-triphosphate => 6-Pyruvoyltetrahydropterin. 7,8-Dihydroneopterin 3'-triphosphate <=> 6-Pyruvoyltetrahydropterin + Triphosphate (R04286, EC 4.2.3.12). Catalysed by 6-pyruvoyltetrahydropterin/6-carboxytetrahydropterin synthase: queD, NLX30_24475.
7,8-Dihydroneopterin => 7,8-Dihydroxanthopterin. 7,8-Dihydroneopterin + Oxygen <=> 7,8-Dihydroxanthopterin + Formate + Glycolaldehyde (R11037, EC 1.13.11.81). Catalysed by 7,8-dihydroneopterin aldolase/epimerase/oxygenase: NLX30_17135, NLX30_25270.
7,8-Dihydroneopterin <=> 7,8-Dihydromonapterin (R11073, EC 5.1.99.8). Catalysed by 7,8-dihydroneopterin aldolase/epimerase/oxygenase: NLX30_17135, NLX30_25270.
Dihydrofolate <=> Folate. Dihydrofolate + NAD+ <=> Folate + NADH + H+ (R02235, EC 1.5.1.3). Catalysed by dihydrofolate reductase: NLX30_05510.
Folate => Tetrahydrofolate. Tetrahydrofolate + 2 NAD+ <=> Folate + 2 NADH + 2 H+ (R00937, EC 1.5.1.3). Catalysed by dihydrofolate reductase: NLX30_05510.
Tetrahydrofolate <=> THF-L-glutamate. ATP + Tetrahydrofolate + L-Glutamate <=> ADP + Orthophosphate + THF-L-glutamate (R00942, EC 6.3.2.17). Catalysed by dihydrofolate synthase / folylpolyglutamate synthase: folC.
Folate => Tetrahydrofolate. Tetrahydrofolate + 2 NADP+ <=> Folate + 2 NADPH + 2 H+ (R00940, EC 1.5.1.3). Catalysed by dihydrofolate reductase: NLX30_05510.
Dihydrofolate <=> Folate. Dihydrofolate + NADP+ <=> Folate + NADPH + H+ (R02236, EC 1.5.1.3). Catalysed by dihydrofolate reductase: NLX30_05510.
Tetrahydrobiopterin => 4a-Hydroxytetrahydrobiopterin. L-Phenylalanine + Tetrahydrobiopterin + Oxygen <=> L-Tyrosine + 4a-Hydroxytetrahydrobiopterin (R07211, EC 1.14.16.1). Catalysed by phenylalanine-4-hydroxylase: phhA (NLX30_00400).
4a-Hydroxytetrahydrobiopterin => Dihydrobiopterin. 4a-Hydroxytetrahydrobiopterin <=> Dihydrobiopterin + H2O (R04734, EC 4.2.1.96). Catalysed by 4a-hydroxytetrahydrobiopterin dehydratase: NLX30_00395.
7,8-Dihydrobiopterin => Tetrahydrobiopterin. Tetrahydrobiopterin + NADP+ <=> 7,8-Dihydrobiopterin + NADPH + H+ (R11765, EC 1.5.1.3). Catalysed by dihydrofolate reductase: NLX30_05510.
Molybdoenzyme molybdenum cofactor => Guanylyl molybdenum cofactor. Molybdoenzyme molybdenum cofactor + GTP <=> Guanylyl molybdenum cofactor + Diphosphate (R11581, EC 2.7.7.77). Catalysed by molybdenum cofactor guanylyltransferase: mobA (NLX30_05650).
Molybdoenzyme molybdenum cofactor => Cytidylyl molybdenum cofactor. Molybdoenzyme molybdenum cofactor + CTP <=> Cytidylyl molybdenum cofactor + Diphosphate (R11582, EC 2.7.7.76). Catalysed by molybdenum cofactor cytidylyltransferase: NLX30_27300.
Chorismate => 4-Amino-4-deoxychorismate. Chorismate + L-Glutamine <=> 4-Amino-4-deoxychorismate + L-Glutamate (R01716, EC 2.6.1.85). Catalysed by para-aminobenzoate synthetase / 4-amino-4-deoxychorismate lyase: NLX30_03645.
4-Amino-4-deoxychorismate => 4-Aminobenzoate. 4-Amino-4-deoxychorismate <=> 4-Aminobenzoate + Pyruvate (R05553, EC 4.1.3.38). Catalysed by para-aminobenzoate synthetase / 4-amino-4-deoxychorismate lyase: NLX30_03645.
THF-polyglutamate <=> THF-polyglutamate. ATP + THF-polyglutamate(n) + L-Glutamate <=> ADP + Orthophosphate + THF-polyglutamate(n+1) (R04241, EC 6.3.2.17). Catalysed by dihydrofolate synthase / folylpolyglutamate synthase: folC.

Modules complete in this genome:
Tetrahydrofolate biosynthesis, GTP => THF (M00126)
Molybdenum cofactor biosynthesis, GTP => molybdenum cofactor (M00880)
PreQ1 biosynthesis, GTP => 7-Aminomethyl-7-deazaguanine (M00988)
